A KEGG organism pathway
Organism: Mesitornis unicolor (brown roatelo) (Eukaryotes > Animals > Birds > other Neoaves)
Derived from the reference map by orthology, which does not show that the pathway is active here.

Reaction sequence 1:
(1) GTP => Formamidopyrimidine nucleoside triphosphate. GTP + H2O <=> Formamidopyrimidine nucleoside triphosphate (R00428, EC 3.5.4.16). Catalysed by GTP cyclohydrolase IA: GCH1 (104548802).
(2) Formamidopyrimidine nucleoside triphosphate => 2,5-Diaminopyrimidine nucleoside triphosphate. Formamidopyrimidine nucleoside triphosphate + H2O <=> 2,5-Diaminopyrimidine nucleoside triphosphate + Formate (R05046, EC 3.5.4.16). Catalysed by GTP cyclohydrolase IA: GCH1.
(3) 2,5-Diaminopyrimidine nucleoside triphosphate <=> 2,5-Diamino-6-(5'-triphosphoryl-3',4'-trihydroxy-2'-oxopentyl)-amino-4-oxopyrimidine (R05048, EC 3.5.4.16). Catalysed by GTP cyclohydrolase IA: GCH1.
(4) 2,5-Diamino-6-(5'-triphosphoryl-3',4'-trihydroxy-2'-oxopentyl)-amino-4-oxopyrimidine => 7,8-Dihydroneopterin 3'-triphosphate. 7,8-Dihydroneopterin 3'-triphosphate + H2O <=> 2,5-Diamino-6-(5'-triphosphoryl-3',4'-trihydroxy-2'-oxopentyl)-amino-4-oxopyrimidine (R04639, EC 3.5.4.16). Catalysed by GTP cyclohydrolase IA: GCH1.
(5) 7,8-Dihydroneopterin 3'-triphosphate => 6-Pyruvoyltetrahydropterin. 7,8-Dihydroneopterin 3'-triphosphate <=> 6-Pyruvoyltetrahydropterin + Triphosphate (R04286, EC 4.2.3.12). Catalysed by 6-pyruvoyltetrahydropterin/6-carboxytetrahydropterin synthase: PTS (104548599).
(6) 6-Pyruvoyltetrahydropterin => Tetrahydrobiopterin. Tetrahydrobiopterin + 2 NADP+ <=> 6-Pyruvoyltetrahydropterin + 2 NADPH + 2 H+ (R08208, EC 1.1.1.153). Catalysed by sepiapterin reductase: SPR (104533601).

Reaction sequence 2 (genes listed for only part of it):
(1) GTP => Formamidopyrimidine nucleoside triphosphate. Reaction R00428 (GCH1), as in step 1 of reaction sequence 1.
(2) Formamidopyrimidine nucleoside triphosphate => 2,5-Diaminopyrimidine nucleoside triphosphate. Reaction R05046 (GCH1), as in step 2 of reaction sequence 1.
(3) 2,5-Diaminopyrimidine nucleoside triphosphate => 2,5-Diamino-6-(5'-triphosphoryl-3',4'-trihydroxy-2'-oxopentyl)-amino-4-oxopyrimidine. Reaction R05048 (GCH1), as in step 3 of reaction sequence 1.
(4) 2,5-Diamino-6-(5'-triphosphoryl-3',4'-trihydroxy-2'-oxopentyl)-amino-4-oxopyrimidine => 7,8-Dihydroneopterin 3'-triphosphate. Reaction R04639 (GCH1), as in step 4 of reaction sequence 1.
(5) 7,8-Dihydroneopterin 3'-triphosphate => Dihydroneopterin phosphate. Reaction R04638. No gene is listed for this step.
(6) Dihydroneopterin phosphate => 7,8-Dihydroneopterin. Reaction R04621. No gene is listed for this step.
  Alternative to steps 5-6: 7,8-Dihydroneopterin 3'-triphosphate => 7,8-Dihydroneopterin. 7,8-Dihydroneopterin 3'-triphosphate + 3 H2O <=> 7,8-Dihydroneopterin + 3 Orthophosphate (R04620, EC 3.1.3.1). Catalysed by alkaline phosphatase: ALPI (104540832), ALPL (104541553).
(7) 7,8-Dihydroneopterin => 6-(Hydroxymethyl)-7,8-dihydropterin. Reaction R03504. No gene is listed for this step.
(8) 6-(Hydroxymethyl)-7,8-dihydropterin => 6-Hydroxymethyl-7,8-dihydropterin diphosphate. Reaction R03503. No gene is listed for this step.
(9) From the product of step 7: 6-(Hydroxymethyl)-7,8-dihydropterin => Dihydropteroate. Reaction R03066. No gene is listed for this step.
(10) From the product of step 8: 6-Hydroxymethyl-7,8-dihydropterin diphosphate => Dihydropteroate. Reaction R03067. No gene is listed for this step.
(11) Dihydropteroate => Dihydrofolate. ATP + Dihydropteroate + L-Glutamate <=> ADP + Orthophosphate + Dihydrofolate (R02237, EC 6.3.2.17). Catalysed by folylpolyglutamate synthase: FPGS (104542674).
(12) Dihydrofolate <=> Tetrahydrofolate. Tetrahydrofolate + NAD+ <=> Dihydrofolate + NADH + H+ (R00936, EC 1.5.1.3). Catalysed by dihydrofolate reductase: DHFR (104539595). Alternatively: Tetrahydrofolate + NADP+ <=> Dihydrofolate + NADPH + H+ (R00939, EC 1.5.1.3). Catalysed by dihydrofolate reductase: DHFR.

Reaction sequence 3 (genes listed for only part of it):
(1) GTP => (8S)-3',8-Cyclo-7,8-dihydroguanosine 5'-triphosphate. GTP + S-Adenosyl-L-methionine + Reduced acceptor <=> (8S)-3',8-Cyclo-7,8-dihydroguanosine 5'-triphosphate + 5'-Deoxyadenosine + L-Methionine + Acceptor (R09394, EC 4.1.99.22). Catalysed by GTP 3',8-cyclase / cyclic pyranopterin monophosphate synthase: MOCS1 (104540049).
(2) (8S)-3',8-Cyclo-7,8-dihydroguanosine 5'-triphosphate => Precursor Z. (8S)-3',8-Cyclo-7,8-dihydroguanosine 5'-triphosphate + H2O <=> Precursor Z + Diphosphate (R11372, EC 4.6.1.17). Catalysed by GTP 3',8-cyclase / cyclic pyranopterin monophosphate synthase: MOCS1.
(3) Precursor Z => Molybdopterin. Precursor Z + 2 Thiocarboxy-[sulfur-carrier protein] <=> Molybdopterin + 2 Sulfur-carrier protein (R09395, EC 2.8.1.12). Catalysed by molybdopterin synthase catalytic subunit: MOCS2 (104540570).
(4) Molybdopterin => Adenylated molybdopterin. Reaction R09726. No gene is listed for this step.
(5) Adenylated molybdopterin => Molybdoenzyme molybdenum cofactor. Reaction R09735. No gene is listed for this step.

Further reactions:
  7,8-Dihydroneopterin 3'-triphosphate => 6-Carboxy-5,6,7,8-tetrahydropterin. 7,8-Dihydroneopterin 3'-triphosphate + H2O <=> 6-Carboxy-5,6,7,8-tetrahydropterin + Acetaldehyde + Triphosphate (R09959, EC 4.1.2.50). Catalysed by 6-pyruvoyltetrahydropterin/6-carboxytetrahydropterin synthase: PTS.
  Dihydrofolate <=> Folate. Dihydrofolate + NAD+ <=> Folate + NADH + H+ (R02235, EC 1.5.1.3). Catalysed by dihydrofolate reductase: DHFR.
  Folate => Tetrahydrofolate. Tetrahydrofolate + 2 NAD+ <=> Folate + 2 NADH + 2 H+ (R00937, EC 1.5.1.3). Catalysed by dihydrofolate reductase: DHFR.
  Tetrahydrofolate <=> THF-L-glutamate. ATP + Tetrahydrofolate + L-Glutamate <=> ADP + Orthophosphate + THF-L-glutamate (R00942, EC 6.3.2.17). Catalysed by folylpolyglutamate synthase: FPGS.
  Folate => Tetrahydrofolate. Tetrahydrofolate + 2 NADP+ <=> Folate + 2 NADPH + 2 H+ (R00940, EC 1.5.1.3). Catalysed by dihydrofolate reductase: DHFR.
  Dihydrofolate <=> Folate. Dihydrofolate + NADP+ <=> Folate + NADPH + H+ (R02236, EC 1.5.1.3). Catalysed by dihydrofolate reductase: DHFR.
  6-Pyruvoyltetrahydropterin => 6-Lactoyl-5,6,7,8-tetrahydropterin. 6-Lactoyl-5,6,7,8-tetrahydropterin + NADP+ <=> 6-Pyruvoyltetrahydropterin + NADPH + H+ (R04285, EC 1.1.1.184, 1.1.1.21). Catalysed by aldehyde reductase: AKR1E2 (104541147), 104547424, 104548230, 104548231, 104548232; carbonyl reductase 1: 104533917.
  6-Lactoyl-5,6,7,8-tetrahydropterin => Tetrahydrobiopterin. Tetrahydrobiopterin + NADP+ <=> 6-Lactoyl-5,6,7,8-tetrahydropterin + NADPH + H+ (R01813, EC 1.1.1.153). Catalysed by sepiapterin reductase: SPR.
  Tetrahydrobiopterin => 4a-Hydroxytetrahydrobiopterin. L-Phenylalanine + Tetrahydrobiopterin + Oxygen <=> L-Tyrosine + 4a-Hydroxytetrahydrobiopterin (R07211, EC 1.14.16.1). Catalysed by phenylalanine-4-hydroxylase: PAH (104541463).
  4a-Hydroxytetrahydrobiopterin => Dihydrobiopterin. 4a-Hydroxytetrahydrobiopterin <=> Dihydrobiopterin + H2O (R04734, EC 4.2.1.96). Catalysed by 4a-hydroxytetrahydrobiopterin dehydratase: PCBD2 (104544850), PCBD1 (104548059).
  Dihydrobiopterin <=> Tetrahydrobiopterin. Dihydrobiopterin + NADH + H+ <=> Tetrahydrobiopterin + NAD+ (R01793, EC 1.5.1.34). Catalysed by dihydropteridine reductase: QDPR (104540305).
  Tetrahydrobiopterin => 4a-Hydroxytetrahydrobiopterin. L-Tyrosine + Tetrahydrobiopterin + Oxygen <=> 3,4-Dihydroxy-L-phenylalanine + 4a-Hydroxytetrahydrobiopterin (R07212, EC 1.14.16.2). Catalysed by tyrosine 3-monooxygenase: 104533898, 104541462.
  Tetrahydrobiopterin => 4a-Hydroxytetrahydrobiopterin. L-Tryptophan + Tetrahydrobiopterin + Oxygen <=> 5-Hydroxy-L-tryptophan + 4a-Hydroxytetrahydrobiopterin (R07213, EC 1.14.16.4). Catalysed by tryptophan 5-monooxygenase: TPH1 (104538948), TPH2 (104546764).
  Dihydrobiopterin <=> Tetrahydrobiopterin. Dihydrobiopterin + NADPH + H+ <=> Tetrahydrobiopterin + NADP+ (R01794, EC 1.5.1.34). Catalysed by dihydropteridine reductase: QDPR.
  7,8-Dihydrobiopterin => Tetrahydrobiopterin. Tetrahydrobiopterin + NADP+ <=> 7,8-Dihydrobiopterin + NADPH + H+ (R11765, EC 1.5.1.3). Catalysed by dihydrofolate reductase: DHFR.
  Sepiapterin => 7,8-Dihydrobiopterin. 7,8-Dihydrobiopterin + NADP+ <=> Sepiapterin + NADPH + H+ (R02975, EC 1.1.1.153, 1.1.1.184). Catalysed by sepiapterin reductase: SPR; carbonyl reductase 1: 104533917.
  6-Pyruvoyltetrahydropterin => 6-(1'-Hydroxy-2'-oxopropyl)-tetrahydropterin. 6-(1'-Hydroxy-2'-oxopropyl)-tetrahydropterin + NADP+ <=> 6-Pyruvoyltetrahydropterin + NADPH + H+ (R11763, EC 1.1.1.153). Catalysed by sepiapterin reductase: SPR.
  6-(1'-Hydroxy-2'-oxopropyl)-tetrahydropterin => Tetrahydrobiopterin. Tetrahydrobiopterin + NADP+ <=> 6-(1'-Hydroxy-2'-oxopropyl)-tetrahydropterin + NADPH + H+ (R11764, EC 1.1.1.21). Catalysed by aldehyde reductase: AKR1E2, 104547424, 104548230, 104548231, 104548232.
  Molybdoenzyme molybdenum cofactor => Thio-molybdenum cofactor. Molybdoenzyme molybdenum cofactor + L-Cysteine + Reduced acceptor + H+ <=> Thio-molybdenum cofactor + L-Alanine + H2O + Acceptor (R11583, EC 2.8.1.9). Catalysed by molybdenum cofactor sulfurtransferase: MOCOS (104547950).
  THF-polyglutamate <=> THF-polyglutamate. ATP + THF-polyglutamate(n) + L-Glutamate <=> ADP + Orthophosphate + THF-polyglutamate(n+1) (R04241, EC 6.3.2.17). Catalysed by folylpolyglutamate synthase: FPGS.
  THF-polyglutamate => Tetrahydrofolate. THF-polyglutamate + (n-1) H2O <=> Tetrahydrofolate + (n-1) L-Glutamate (R04242, EC 3.4.19.9). Catalysed by gamma-glutamyl hydrolase: GGH (104545592).

Name of this pathway: Folate biosynthesis - Mesitornis unicolor (brown roatelo)
KEGG pathway mui00790
Class: Metabolism > Metabolism of cofactors and vitamins

Modules complete in this genome:
  Tetrahydrobiopterin biosynthesis, GTP => BH4 (M00842)
